Bipolaris sorokiniana CarveFungi after stoichiometry correction (JorgeAEP/JorgeEspejel_MasterThesis): Fatty acid elongation (part 1 of 2)
Organism: Bipolaris sorokiniana
185 reactions and 6 genes.
The model file names no subsystems; reactions are grouped by the subsystem or pathway that their identifiers have in BiGG, VMH, KEGG or MetaCyc, so a group may be only a fragment of its pathway.

- 3-oxo-hexacosanoyl-CoA(4-) + 5 H+ + NADPH(4-) -> (S)-3-hydroxyhexacosanoyl-CoA + NADP(3-) in the endoplasmic reticulum. 3-hydroxyacyl-CoA dehydrogenase (1.1.1.35|1.1.1.211) (EC 2.3.1.16), encoded by XP_007695740.1 or XP_007703124.1 or XP_007700971.1 or XP_007701764.1. KEGG R01778.
- (S)-3-hydroxyhexacosanoyl-CoA -> H2O + (2E)-hexacosenoyl-CoA + 4 H+ in the endoplasmic reticulum. enoyl-CoA hydratase (4.2.1.17|4.2.1.74) (EC 1.1.1.35, 2.3.1.16), encoded by XP_007695740.1 or XP_007703124.1 or XP_007700971.1 or XP_007701764.1. KEGG R02685.
- 3-oxo-docosanoyl-CoA(4-) + H+ + NADPH(4-) -> (3S)-3-hydroxy-docosanoyl-CoA(4-) + NADP(3-) in the endoplasmic reticulum. 3-hydroxyacyl-CoA dehydrogenase (1.1.1.35|1.1.1.211) (EC 2.3.1.16), encoded by XP_007695740.1 or XP_007703124.1 or XP_007700971.1 or XP_007701764.1. KEGG R01778.
- (3S)-3-hydroxy-docosanoyl-CoA(4-) -> (2E)-docosenoyl-CoA + H2O in the endoplasmic reticulum. enoyl-CoA hydratase (4.2.1.17|4.2.1.74), encoded by XP_007703474.1. KEGG R02685.
- 3-oxo-tetracosanoyl-CoA + H+ + NADPH(4-) -> (R)-3-hydroxy-tetracosanoyl-CoA + NADP(3-) in the endoplasmic reticulum. 3-hydroxyacyl-CoA dehydrogenase (1.1.1.35|1.1.1.211) (EC 2.3.1.16), encoded by XP_007695740.1 or XP_007703124.1 or XP_007700971.1 or XP_007701764.1. KEGG R01778.
- (R)-3-hydroxy-tetracosanoyl-CoA -> H2O + (2E)-tetracosenoyl-CoA in the endoplasmic reticulum. enoyl-CoA hydratase (4.2.1.17|4.2.1.74), encoded by XP_007703474.1. KEGG R02685.
- 3-oxo-icosanoyl-CoA(4-) + H+ + NADPH(4-) -> (R)-3-hydroxy-icosanoyl-CoA(4-) + NADP(3-) in the endoplasmic reticulum. 3-hydroxyacyl-CoA dehydrogenase (1.1.1.35|1.1.1.211) (EC 2.3.1.16), encoded by XP_007695740.1 or XP_007703124.1 or XP_007700971.1 or XP_007701764.1. KEGG R01778.
- (R)-3-hydroxy-icosanoyl-CoA(4-) -> (2E)-icosenoyl-CoA + H2O in the endoplasmic reticulum. enoyl-CoA hydratase (4.2.1.17|4.2.1.74) (EC 1.1.1.35, 2.3.1.16), encoded by XP_007695740.1 or XP_007703124.1 or XP_007700971.1 or XP_007701764.1. KEGG R02685.
- (2E,9Z)-hexadecadienoyl-CoA + H2O -> (R)-3-hydroxy-(9Z)-hexadecenoyl-CoA in the mitochondrion. enoyl-CoA hydratase (4.2.1.17|4.2.1.74) (EC 1.1.1.35, 2.3.1.16), encoded by XP_007695740.1 or XP_007703124.1 or XP_007700971.1 or XP_007701764.1. KEGG R02685.
- (R)-3-hydroxy-(9Z)-hexadecenoyl-CoA + NAD(1-) -> 3-oxo-(9Z)-palmitoleoyl-CoA + H+ + NADH(2-) in the mitochondrion. 3-hydroxyacyl-CoA dehydrogenase (1.1.1.35|1.1.1.211) (EC 2.3.1.16), encoded by XP_007695740.1 or XP_007703124.1 or XP_007700971.1 or XP_007701764.1. KEGG R01778.
- 3-oxo-(9Z)-palmitoleoyl-CoA + coenzyme A(4-) + 2 H+ -> (7Z)-tetradecenoyl-CoA + acetyl-CoA(4-) in the mitochondrion. 3-ketoacyl-CoA thiolase (2.3.1.16), encoded by XP_007695740.1 or XP_007703124.1 or XP_007700971.1 or XP_007701764.1. KEGG R00391.
- 3-oxo-(4E)-undecenoyl-CoA + coenzyme A(4-) <-> acetyl-CoA(4-) + (2E)-nonenoyl-CoA + 2 H+ in the mitochondrion. 3-ketoacyl-CoA thiolase (2.3.1.16), encoded by XP_007695740.1 or XP_007703124.1 or XP_007700971.1 or XP_007701764.1. KEGG R00391.
- (2E)-nonenoyl-CoA + H2O -> (R)-3-hydroxy-nonanoyl-CoA in the mitochondrion. enoyl-CoA hydratase (4.2.1.17|4.2.1.74) (EC 1.1.1.35, 2.3.1.16), encoded by XP_007695740.1 or XP_007703124.1 or XP_007700971.1 or XP_007701764.1. KEGG R02685.
- (R)-3-hydroxy-nonanoyl-CoA + NAD(1-) -> 3-oxo-nonanoyl-CoA + NADH(2-) + H+ in the mitochondrion. 3-hydroxyacyl-CoA dehydrogenase (1.1.1.35|1.1.1.211) (EC 2.3.1.16), encoded by XP_007695740.1 or XP_007703124.1 or XP_007700971.1 or XP_007701764.1. KEGG R01778.
- 3-oxo-nonanoyl-CoA + coenzyme A(4-) -> acetyl-CoA(4-) + heptanoyl-CoA in the mitochondrion. 3-ketoacyl-CoA thiolase (2.3.1.16), encoded by XP_007695740.1 or XP_007703124.1 or XP_007700971.1 or XP_007701764.1. KEGG R00391.
- (2E,9Z)-hexadecadienoyl-CoA + H2O -> (R)-3-hydroxy-(9Z)-hexadecenoyl-CoA in the peroxisome. enoyl-CoA hydratase (4.2.1.17|4.2.1.74) (EC 1.1.1.35, 2.3.1.16), encoded by XP_007695740.1 or XP_007703124.1 or XP_007700971.1 or XP_007701764.1. KEGG R02685.
- (R)-3-hydroxy-(9Z)-hexadecenoyl-CoA + NAD(1-) -> 3-oxo-(9Z)-palmitoleoyl-CoA + H+ + NADH(2-) in the peroxisome. 3-hydroxyacyl-CoA dehydrogenase (1.1.1.35|1.1.1.211) (EC 2.3.1.16), encoded by XP_007695740.1 or XP_007703124.1 or XP_007700971.1 or XP_007701764.1. KEGG R01778.
- 3-oxo-(9Z)-palmitoleoyl-CoA + coenzyme A(4-) + 2 H+ -> (7Z)-tetradecenoyl-CoA + acetyl-CoA(4-) in the peroxisome. 3-ketoacyl-CoA thiolase (2.3.1.16), encoded by XP_007695740.1 or XP_007703124.1 or XP_007700971.1 or XP_007701764.1. KEGG R00391.
- (2E,7Z)-tetradecadienoyl-CoA + H2O -> (R)-3-hydroxy-(7Z)-tetradecenoyl-CoA in the mitochondrion. enoyl-CoA hydratase (4.2.1.17|4.2.1.74) (EC 1.1.1.35, 2.3.1.16), encoded by XP_007695740.1 or XP_007703124.1 or XP_007700971.1 or XP_007701764.1. KEGG R02685.
- (R)-3-hydroxy-(7Z)-tetradecenoyl-CoA + NAD(1-) -> 3-oxo-(7Z)-tetradecenoyl-CoA + H+ + NADH(2-) in the mitochondrion. 3-hydroxyacyl-CoA dehydrogenase (1.1.1.35|1.1.1.211) (EC 2.3.1.16), encoded by XP_007695740.1 or XP_007703124.1 or XP_007700971.1 or XP_007701764.1. KEGG R01778.
- 3-oxo-(7Z)-tetradecenoyl-CoA + coenzyme A(4-) -> acetyl-CoA(4-) + (5Z)-dodecenoyl-CoA in the mitochondrion. 3-ketoacyl-CoA thiolase (2.3.1.16), encoded by XP_007695740.1 or XP_007703124.1 or XP_007700971.1 or XP_007701764.1. KEGG R00391.
- (2E,7Z)-tetradecadienoyl-CoA + H2O -> (R)-3-hydroxy-(7Z)-tetradecenoyl-CoA in the peroxisome. enoyl-CoA hydratase (4.2.1.17|4.2.1.74) (EC 1.1.1.35, 2.3.1.16), encoded by XP_007695740.1 or XP_007703124.1 or XP_007700971.1 or XP_007701764.1. KEGG R02685.
- (R)-3-hydroxy-(7Z)-tetradecenoyl-CoA + NAD(1-) -> 3-oxo-(7Z)-tetradecenoyl-CoA + H+ + NADH(2-) in the peroxisome. 3-hydroxyacyl-CoA dehydrogenase (1.1.1.35|1.1.1.211) (EC 2.3.1.16), encoded by XP_007695740.1 or XP_007703124.1 or XP_007700971.1 or XP_007701764.1. KEGG R01778.
- 3-oxo-(7Z)-tetradecenoyl-CoA + coenzyme A(4-) -> (5Z)-dodecenoyl-CoA + acetyl-CoA(4-) in the peroxisome. 3-ketoacyl-CoA thiolase (2.3.1.16), encoded by XP_007695740.1 or XP_007703124.1 or XP_007700971.1 or XP_007701764.1. KEGG R00391.
- (2E,5Z)-dodecadienoyl-CoA + H2O + 4 H+ -> (R)-3-hydroxy-(5Z)-dodecenoyl-CoA in the mitochondrion. enoyl-CoA hydratase (4.2.1.17|4.2.1.74) (EC 1.1.1.35, 2.3.1.16), encoded by XP_007695740.1 or XP_007703124.1 or XP_007700971.1 or XP_007701764.1. KEGG R02685.
- (R)-3-hydroxy-(5Z)-dodecenoyl-CoA + NAD(1-) -> 3-oxo-(5Z)-dodecenoyl-CoA + H+ + NADH(2-) in the mitochondrion. 3-hydroxyacyl-CoA dehydrogenase (1.1.1.35|1.1.1.211) (EC 2.3.1.16), encoded by XP_007695740.1 or XP_007703124.1 or XP_007700971.1 or XP_007701764.1. KEGG R01778.
- 3-oxo-(5Z)-dodecenoyl-CoA + coenzyme A(4-) -> acetyl-CoA(4-) + (3Z)-decenoyl-CoA in the mitochondrion. 3-ketoacyl-CoA thiolase (2.3.1.16), encoded by XP_007695740.1 or XP_007703124.1 or XP_007700971.1 or XP_007701764.1. KEGG R00391.
- (2E,5Z)-dodecadienoyl-CoA + H2O + 4 H+ -> (R)-3-hydroxy-(5Z)-dodecenoyl-CoA in the peroxisome. enoyl-CoA hydratase (4.2.1.17|4.2.1.74) (EC 1.1.1.35, 2.3.1.16), encoded by XP_007695740.1 or XP_007703124.1 or XP_007700971.1 or XP_007701764.1. KEGG R02685.
- (R)-3-hydroxy-(5Z)-dodecenoyl-CoA + NAD(1-) -> 3-oxo-(5Z)-dodecenoyl-CoA + H+ + NADH(2-) in the peroxisome. 3-hydroxyacyl-CoA dehydrogenase (1.1.1.35|1.1.1.211) (EC 2.3.1.16), encoded by XP_007695740.1 or XP_007703124.1 or XP_007700971.1 or XP_007701764.1. KEGG R01778.
- 3-oxo-(5Z)-dodecenoyl-CoA + coenzyme A(4-) -> acetyl-CoA(4-) + (3Z)-decenoyl-CoA in the peroxisome. 3-ketoacyl-CoA thiolase (2.3.1.16), encoded by XP_007695740.1 or XP_007703124.1 or XP_007700971.1 or XP_007701764.1. KEGG R00391.
- (2E,9Z,12Z,15Z)-alpha-linolenoyl-CoA + H2O + 2 H+ -> (R)-3-hydroxy-(9Z,12Z,15Z)-alpha-Linolenoyl-CoA in the mitochondrion. enoyl-CoA hydratase (4.2.1.17|4.2.1.74) (EC 1.1.1.35, 2.3.1.16), encoded by XP_007695740.1 or XP_007703124.1 or XP_007700971.1 or XP_007701764.1. KEGG R02685.
- (R)-3-hydroxy-(9Z,12Z,15Z)-alpha-Linolenoyl-CoA + NAD(1-) -> 3-oxo-(9Z,12Z,15Z)-alpha-Linolenoyl-CoA + H+ + NADH(2-) in the mitochondrion. 3-hydroxyacyl-CoA dehydrogenase (1.1.1.35|1.1.1.211) (EC 2.3.1.16), encoded by XP_007695740.1 or XP_007703124.1 or XP_007700971.1 or XP_007701764.1. KEGG R01778.
- 3-oxo-(9Z,12Z,15Z)-alpha-Linolenoyl-CoA + coenzyme A(4-) -> (7Z,10Z,13Z)-hexadecatrienoyl-CoA + acetyl-CoA(4-) in the mitochondrion. 3-ketoacyl-CoA thiolase (2.3.1.16), encoded by XP_007695740.1 or XP_007703124.1 or XP_007700971.1 or XP_007701764.1. KEGG R00391.
- (2E,7Z,10Z,13Z)-hexadecatetraenoyl-CoA + H2O -> (R)-3-hydroxy-(7Z,10Z,13Z)-hexadecatrienoyl-CoA in the mitochondrion. enoyl-CoA hydratase (4.2.1.17|4.2.1.74) (EC 1.1.1.35, 2.3.1.16), encoded by XP_007695740.1 or XP_007703124.1 or XP_007700971.1 or XP_007701764.1. KEGG R02685.
- (R)-3-hydroxy-(7Z,10Z,13Z)-hexadecatrienoyl-CoA + NAD(1-) -> 3-oxo-(7Z,10Z,13Z)-hexadecatrienoyl-CoA + H+ + NADH(2-) in the mitochondrion. 3-hydroxyacyl-CoA dehydrogenase (1.1.1.35|1.1.1.211) (EC 2.3.1.16), encoded by XP_007695740.1 or XP_007703124.1 or XP_007700971.1 or XP_007701764.1. KEGG R01778.
- 3-oxo-(7Z,10Z,13Z)-hexadecatrienoyl-CoA + coenzyme A(4-) -> (5Z,8Z,11Z)-tetradecatrienoyl-CoA + acetyl-CoA(4-) in the mitochondrion. 3-ketoacyl-CoA thiolase (2.3.1.16), encoded by XP_007695740.1 or XP_007703124.1 or XP_007700971.1 or XP_007701764.1. KEGG R00391.
- (2E,6Z,9Z)-dodecatrienoyl-CoA + H2O -> (R)-3-hydroxy-(6Z,9Z)-dodecadienoyl-CoA in the mitochondrion. enoyl-CoA hydratase (4.2.1.17|4.2.1.74) (EC 1.1.1.35, 2.3.1.16), encoded by XP_007695740.1 or XP_007703124.1 or XP_007700971.1 or XP_007701764.1. KEGG R02685.
- (R)-3-hydroxy-(6Z,9Z)-dodecadienoyl-CoA + NAD(1-) + H+ -> 3-oxo-(6Z,9Z)-dodecadienoyl-CoA + NADH(2-) in the mitochondrion. 3-hydroxyacyl-CoA dehydrogenase (1.1.1.35|1.1.1.211) (EC 2.3.1.16), encoded by XP_007695740.1 or XP_007703124.1 or XP_007700971.1 or XP_007701764.1. KEGG R01778.
- 3-oxo-(6Z,9Z)-dodecadienoyl-CoA + coenzyme A(4-) -> acetyl-CoA(4-) + (4Z,7Z)-decadienoyl-CoA in the mitochondrion. 3-ketoacyl-CoA thiolase (2.3.1.16), encoded by XP_007695740.1 or XP_007703124.1 or XP_007700971.1 or XP_007701764.1. KEGG R00391.
- (2E,7Z)-decadienoyl-CoA + H2O -> (R)-3-hydroxy-(7Z)-decenoyl-CoA in the mitochondrion. enoyl-CoA hydratase (4.2.1.17|4.2.1.74) (EC 1.1.1.35, 2.3.1.16), encoded by XP_007695740.1 or XP_007703124.1 or XP_007700971.1 or XP_007701764.1. KEGG R02685.
- (R)-3-hydroxy-(7Z)-decenoyl-CoA + NAD(1-) -> 3-oxo-(7Z)-decenoyl-CoA + H+ + NADH(2-) in the mitochondrion. 3-hydroxyacyl-CoA dehydrogenase (1.1.1.35|1.1.1.211) (EC 2.3.1.16), encoded by XP_007695740.1 or XP_007703124.1 or XP_007700971.1 or XP_007701764.1. KEGG R01778.
- 3-oxo-(7Z)-decenoyl-CoA + coenzyme A(4-) -> acetyl-CoA(4-) + (5Z)-octenoyl-CoA + 2 H+ in the mitochondrion. 3-ketoacyl-CoA thiolase (2.3.1.16), encoded by XP_007695740.1 or XP_007703124.1 or XP_007700971.1 or XP_007701764.1. KEGG R00391.
- (2E,5Z,8Z,11Z)-tetradecatetraenoyl-CoA + H2O -> (R)-3-hydroxy-(5Z,8Z,11Z)-tetradecatrienoyl-CoA in the mitochondrion. enoyl-CoA hydratase (4.2.1.17|4.2.1.74) (EC 1.1.1.35, 2.3.1.16), encoded by XP_007695740.1 or XP_007703124.1 or XP_007700971.1 or XP_007701764.1. KEGG R02685.
- (R)-3-hydroxy-(5Z,8Z,11Z)-tetradecatrienoyl-CoA + NAD(1-) -> 3-oxo-(5Z,8Z,11Z)-tetradecatrienoyl-CoA + NADH(2-) in the mitochondrion. 3-hydroxyacyl-CoA dehydrogenase (1.1.1.35|1.1.1.211) (EC 2.3.1.16), encoded by XP_007695740.1 or XP_007703124.1 or XP_007700971.1 or XP_007701764.1. KEGG R01778.
- 3-oxo-(5Z,8Z,11Z)-tetradecatrienoyl-CoA + coenzyme A(4-) -> acetyl-CoA(4-) + (3Z,6Z,9Z)-dodecatrienoyl-CoA in the mitochondrion. 3-ketoacyl-CoA thiolase (2.3.1.16), encoded by XP_007695740.1 or XP_007703124.1 or XP_007700971.1 or XP_007701764.1. KEGG R00391.
- (2E,5Z)-octadienoyl-CoA + H2O + 2 H+ -> (R)-3-hydroxy-(5Z)-octenoyl-CoA in the mitochondrion. enoyl-CoA hydratase (4.2.1.17|4.2.1.74) (EC 1.1.1.35, 2.3.1.16), encoded by XP_007695740.1 or XP_007703124.1 or XP_007700971.1 or XP_007701764.1. KEGG R02685.
- (R)-3-hydroxy-(5Z)-octenoyl-CoA + NAD(1-) -> 3-oxo-(5Z)-octenoyl-CoA + 3 H+ + NADH(2-) in the mitochondrion. 3-hydroxyacyl-CoA dehydrogenase (1.1.1.35|1.1.1.211) (EC 2.3.1.16), encoded by XP_007695740.1 or XP_007703124.1 or XP_007700971.1 or XP_007701764.1. KEGG R01778.
- 3-oxo-(5Z)-octenoyl-CoA + coenzyme A(4-) -> acetyl-CoA(4-) + (3Z)-hexenoyl-CoA in the mitochondrion. 3-ketoacyl-CoA thiolase (2.3.1.16), encoded by XP_007695740.1 or XP_007703124.1 or XP_007700971.1 or XP_007701764.1. KEGG R00391.
- H2O + (2E)-hexacosenoyl-CoA -> (R)-3-hydroxy-hexacosanoyl-CoA in the peroxisome. enoyl-CoA hydratase (4.2.1.17|4.2.1.74) (EC 1.1.1.35, 2.3.1.16), encoded by XP_007695740.1 or XP_007703124.1 or XP_007700971.1 or XP_007701764.1. KEGG R02685.
- (R)-3-hydroxy-hexacosanoyl-CoA + NAD(1-) -> 3-oxo-hexacosanoyl-CoA(4-) + H+ + NADH(2-) in the peroxisome. 3-hydroxyacyl-CoA dehydrogenase (1.1.1.35|1.1.1.211) (EC 2.3.1.16), encoded by XP_007695740.1 or XP_007703124.1 or XP_007700971.1 or XP_007701764.1. KEGG R01778.
- 3-oxo-hexacosanoyl-CoA(4-) + coenzyme A(4-) -> acetyl-CoA(4-) + tetracosanoyl-CoA in the peroxisome. 3-ketoacyl-CoA thiolase (2.3.1.16), encoded by XP_007695740.1 or XP_007703124.1 or XP_007700971.1 or XP_007701764.1. KEGG R00391.
- (2E)-crotonoyl-CoA + H2O -> (R)-3-hydroxy-butanoyl-CoA in the peroxisome. enoyl-CoA hydratase (4.2.1.17|4.2.1.74) (EC 1.1.1.35, 2.3.1.16), encoded by XP_007695740.1 or XP_007703124.1 or XP_007700971.1 or XP_007701764.1. KEGG R02685.
- (2E)-icosenoyl-CoA + H2O -> (R)-3-hydroxy-icosanoyl-CoA(4-) in the peroxisome. enoyl-CoA hydratase (4.2.1.17|4.2.1.74) (EC 1.1.1.35, 2.3.1.16), encoded by XP_007695740.1 or XP_007703124.1 or XP_007700971.1 or XP_007701764.1. KEGG R02685.
- (R)-3-hydroxy-icosanoyl-CoA(4-) + NAD(1-) -> 3-oxo-icosanoyl-CoA(4-) + H+ + NADH(2-) in the peroxisome. 3-hydroxyacyl-CoA dehydrogenase (1.1.1.35|1.1.1.211) (EC 2.3.1.16), encoded by XP_007695740.1 or XP_007703124.1 or XP_007700971.1 or XP_007701764.1. KEGG R01778.
- 3-oxo-icosanoyl-CoA(4-) + coenzyme A(4-) -> acetyl-CoA(4-) + stearoyl-CoA(4-) in the peroxisome. 3-ketoacyl-CoA thiolase (2.3.1.16), encoded by XP_007695740.1 or XP_007703124.1 or XP_007700971.1 or XP_007701764.1. KEGG R00391.
- (2E)-hexenoyl-CoA + H2O -> (R)-3-hydroxy-hexanoyl-CoA in the mitochondrion. enoyl-CoA hydratase (4.2.1.17|4.2.1.74) (EC 1.1.1.35, 2.3.1.16), encoded by XP_007695740.1 or XP_007703124.1 or XP_007700971.1 or XP_007701764.1. KEGG R02685.
- (R)-3-hydroxy-hexanoyl-CoA + NAD(1-) -> 3-oxo-hexanoyl-CoA + H+ + NADH(2-) in the mitochondrion. 3-hydroxyacyl-CoA dehydrogenase (1.1.1.35|1.1.1.211) (EC 2.3.1.16), encoded by XP_007695740.1 or XP_007703124.1 or XP_007700971.1 or XP_007701764.1. KEGG R01778.
- 3-oxo-hexanoyl-CoA + coenzyme A(4-) -> acetyl-CoA(4-) + butyryl-CoA(4-) in the mitochondrion. 3-ketoacyl-CoA thiolase (2.3.1.16), encoded by XP_007695740.1 or XP_007703124.1 or XP_007700971.1 or XP_007701764.1. KEGG R00391.
- (2E)-hexenoyl-CoA + H2O -> (R)-3-hydroxy-hexanoyl-CoA in the peroxisome. enoyl-CoA hydratase (4.2.1.17|4.2.1.74) (EC 1.1.1.35, 2.3.1.16), encoded by XP_007695740.1 or XP_007703124.1 or XP_007700971.1 or XP_007701764.1. KEGG R02685.
- (R)-3-hydroxy-hexanoyl-CoA + NAD(1-) -> 3-oxo-hexanoyl-CoA + H+ + NADH(2-) in the peroxisome. 3-hydroxyacyl-CoA dehydrogenase (1.1.1.35|1.1.1.211) (EC 2.3.1.16), encoded by XP_007695740.1 or XP_007703124.1 or XP_007700971.1 or XP_007701764.1. KEGG R01778.
- 3-oxo-hexanoyl-CoA + coenzyme A(4-) -> acetyl-CoA(4-) + butyryl-CoA(4-) in the peroxisome. 3-ketoacyl-CoA thiolase (2.3.1.16), encoded by XP_007695740.1 or XP_007703124.1 or XP_007700971.1 or XP_007701764.1. KEGG R00391.
- (2E)-octenoyl-CoA + H2O + 2 H+ -> (R)-3-hydroxy-octanoyl-CoA in the mitochondrion. enoyl-CoA hydratase (4.2.1.17|4.2.1.74) (EC 1.1.1.35, 2.3.1.16), encoded by XP_007695740.1 or XP_007703124.1 or XP_007700971.1 or XP_007701764.1. KEGG R02685.
- (R)-3-hydroxy-octanoyl-CoA + NAD(1-) -> 3-oxo-octanoyl-CoA + 3 H+ + NADH(2-) in the mitochondrion. 3-hydroxyacyl-CoA dehydrogenase (1.1.1.35|1.1.1.211) (EC 2.3.1.16), encoded by XP_007695740.1 or XP_007703124.1 or XP_007700971.1 or XP_007701764.1. KEGG R01778.
- 3-oxo-octanoyl-CoA + coenzyme A(4-) -> acetyl-CoA(4-) + hexanoyl-CoA(4-) in the mitochondrion. 3-ketoacyl-CoA thiolase (2.3.1.16), encoded by XP_007695740.1 or XP_007703124.1 or XP_007700971.1 or XP_007701764.1. KEGG R00391.
- H2O + (2E)-octenoyl-CoA + 2 H+ -> (R)-3-hydroxy-octanoyl-CoA in the peroxisome. enoyl-CoA hydratase (4.2.1.17|4.2.1.74) (EC 1.1.1.35, 2.3.1.16), encoded by XP_007695740.1 or XP_007703124.1 or XP_007700971.1 or XP_007701764.1. KEGG R02685.
- (R)-3-hydroxy-octanoyl-CoA + NAD(1-) -> 3-oxo-octanoyl-CoA + 3 H+ + NADH(2-) in the peroxisome. 3-hydroxyacyl-CoA dehydrogenase (1.1.1.35|1.1.1.211) (EC 2.3.1.16), encoded by XP_007695740.1 or XP_007703124.1 or XP_007700971.1 or XP_007701764.1. KEGG R01778.
- 3-oxo-octanoyl-CoA + coenzyme A(4-) -> acetyl-CoA(4-) + hexanoyl-CoA(4-) in the peroxisome. 3-ketoacyl-CoA thiolase (2.3.1.16), encoded by XP_007695740.1 or XP_007703124.1 or XP_007700971.1 or XP_007701764.1. KEGG R00391.
- (2E)-decenoyl-CoA + H2O -> (R)-3-hydroxy-decanoyl-CoA in the mitochondrion. enoyl-CoA hydratase (4.2.1.17|4.2.1.74) (EC 1.1.1.35, 2.3.1.16), encoded by XP_007695740.1 or XP_007703124.1 or XP_007700971.1 or XP_007701764.1. KEGG R02685.
- (R)-3-hydroxy-decanoyl-CoA + NAD(1-) -> 3-oxo-decanoyl-CoA + H+ + NADH(2-) in the mitochondrion. 3-hydroxyacyl-CoA dehydrogenase (1.1.1.35|1.1.1.211) (EC 2.3.1.16), encoded by XP_007695740.1 or XP_007703124.1 or XP_007700971.1 or XP_007701764.1. KEGG R01778.
- 3-oxo-decanoyl-CoA + coenzyme A(4-) -> acetyl-CoA(4-) + octanoyl-CoA(4-) in the mitochondrion. 3-ketoacyl-CoA thiolase (2.3.1.16), encoded by XP_007695740.1 or XP_007703124.1 or XP_007700971.1 or XP_007701764.1. KEGG R00391.
- (2E)-decenoyl-CoA + H2O -> (R)-3-hydroxy-decanoyl-CoA in the peroxisome. enoyl-CoA hydratase (4.2.1.17|4.2.1.74) (EC 1.1.1.35, 2.3.1.16), encoded by XP_007695740.1 or XP_007703124.1 or XP_007700971.1 or XP_007701764.1. KEGG R02685.
- (R)-3-hydroxy-decanoyl-CoA + NAD(1-) -> 3-oxo-decanoyl-CoA + H+ + NADH(2-) in the peroxisome. 3-hydroxyacyl-CoA dehydrogenase (1.1.1.35|1.1.1.211) (EC 2.3.1.16), encoded by XP_007695740.1 or XP_007703124.1 or XP_007700971.1 or XP_007701764.1. KEGG R01778.
- 3-oxo-decanoyl-CoA + coenzyme A(4-) -> acetyl-CoA(4-) + octanoyl-CoA(4-) in the peroxisome. 3-ketoacyl-CoA thiolase (2.3.1.16), encoded by XP_007695740.1 or XP_007703124.1 or XP_007700971.1 or XP_007701764.1. KEGG R00391.
- (2E)-dodecenoyl-CoA + H2O + 2 H+ -> (R)-3-hydroxy-lauroyl-CoA in the mitochondrion. enoyl-CoA hydratase (4.2.1.17|4.2.1.74) (EC 1.1.1.35, 2.3.1.16), encoded by XP_007695740.1 or XP_007703124.1 or XP_007700971.1 or XP_007701764.1. KEGG R02685.
- (R)-3-hydroxy-lauroyl-CoA + NAD(1-) -> 3-oxo-lauroyl-CoA + H+ + NADH(2-) in the mitochondrion. 3-hydroxyacyl-CoA dehydrogenase (1.1.1.35|1.1.1.211) (EC 2.3.1.16), encoded by XP_007695740.1 or XP_007703124.1 or XP_007700971.1 or XP_007701764.1. KEGG R01778.
- 3-oxo-lauroyl-CoA + coenzyme A(4-) -> acetyl-CoA(4-) + decanoyl-CoA in the mitochondrion. 3-ketoacyl-CoA thiolase (2.3.1.16), encoded by XP_007695740.1 or XP_007703124.1 or XP_007700971.1 or XP_007701764.1. KEGG R00391.
- (2E)-dodecenoyl-CoA + H2O + 2 H+ -> (R)-3-hydroxy-lauroyl-CoA in the peroxisome. enoyl-CoA hydratase (4.2.1.17|4.2.1.74) (EC 1.1.1.35, 2.3.1.16), encoded by XP_007695740.1 or XP_007703124.1 or XP_007700971.1 or XP_007701764.1. KEGG R02685.
- (R)-3-hydroxy-lauroyl-CoA + NAD(1-) -> 3-oxo-lauroyl-CoA + H+ + NADH(2-) in the peroxisome. 3-hydroxyacyl-CoA dehydrogenase (1.1.1.35|1.1.1.211) (EC 2.3.1.16), encoded by XP_007695740.1 or XP_007703124.1 or XP_007700971.1 or XP_007701764.1. KEGG R01778.
- 3-oxo-lauroyl-CoA + coenzyme A(4-) -> acetyl-CoA(4-) + decanoyl-CoA in the peroxisome. 3-ketoacyl-CoA thiolase (2.3.1.16), encoded by XP_007695740.1 or XP_007703124.1 or XP_007700971.1 or XP_007701764.1. KEGG R00391.
- H2O + (2E)-tetradecenoyl-CoA -> (S)-3-hydroxytetradecanoyl-CoA + 6 H+ in the mitochondrion. enoyl-CoA hydratase (4.2.1.17|4.2.1.74) (EC 1.1.1.35, 2.3.1.16), encoded by XP_007695740.1 or XP_007703124.1 or XP_007700971.1 or XP_007701764.1. KEGG R02685.
- (S)-3-hydroxytetradecanoyl-CoA + NAD(1-) + 3 H+ -> 3-oxo-tetradecanoyl-CoA + NADH(2-) in the mitochondrion. 3-hydroxyacyl-CoA dehydrogenase (1.1.1.35|1.1.1.211) (EC 2.3.1.16), encoded by XP_007695740.1 or XP_007703124.1 or XP_007700971.1 or XP_007701764.1. KEGG R01778.
- 3-oxo-tetradecanoyl-CoA + coenzyme A(4-) + 2 H+ -> acetyl-CoA(4-) + dodecanoyl-CoA in the mitochondrion. 3-ketoacyl-CoA thiolase (2.3.1.16), encoded by XP_007695740.1 or XP_007703124.1 or XP_007700971.1 or XP_007701764.1. KEGG R00391.
- H2O + (2E)-tetradecenoyl-CoA -> (S)-3-hydroxytetradecanoyl-CoA + 6 H+ in the peroxisome. enoyl-CoA hydratase (4.2.1.17|4.2.1.74) (EC 1.1.1.35, 2.3.1.16), encoded by XP_007695740.1 or XP_007703124.1 or XP_007700971.1 or XP_007701764.1. KEGG R02685.
- (S)-3-hydroxytetradecanoyl-CoA + NAD(1-) + 3 H+ -> 3-oxo-tetradecanoyl-CoA + NADH(2-) in the peroxisome. 3-hydroxyacyl-CoA dehydrogenase (1.1.1.35|1.1.1.211) (EC 2.3.1.16), encoded by XP_007695740.1 or XP_007703124.1 or XP_007700971.1 or XP_007701764.1. KEGG R01778.
- 3-oxo-tetradecanoyl-CoA + coenzyme A(4-) + 2 H+ -> acetyl-CoA(4-) + dodecanoyl-CoA in the peroxisome. 3-ketoacyl-CoA thiolase (2.3.1.16), encoded by XP_007695740.1 or XP_007703124.1 or XP_007700971.1 or XP_007701764.1. KEGG R00391.
- (2E)-hexadecenoyl-CoA + H2O -> (R)-3-hydroxy-palmitoyl-CoA in the mitochondrion. enoyl-CoA hydratase (4.2.1.17|4.2.1.74) (EC 1.1.1.35, 2.3.1.16), encoded by XP_007695740.1 or XP_007703124.1 or XP_007700971.1 or XP_007701764.1. KEGG R02685.
- (R)-3-hydroxy-palmitoyl-CoA + NAD(1-) -> 3-oxo-palmitoyl-CoA + H+ + NADH(2-) in the mitochondrion. 3-hydroxyacyl-CoA dehydrogenase (1.1.1.35|1.1.1.211) (EC 2.3.1.16), encoded by XP_007695740.1 or XP_007703124.1 or XP_007700971.1 or XP_007701764.1. KEGG R01778.
- 3-oxo-palmitoyl-CoA + coenzyme A(4-) -> acetyl-CoA(4-) + myristoyl-CoA(4-) in the mitochondrion. 3-ketoacyl-CoA thiolase (2.3.1.16), encoded by XP_007695740.1 or XP_007703124.1 or XP_007700971.1 or XP_007701764.1. KEGG R00391.
- H2O + (2E)-hexadecenoyl-CoA -> (R)-3-hydroxy-palmitoyl-CoA in the peroxisome. enoyl-CoA hydratase (4.2.1.17|4.2.1.74) (EC 1.1.1.35, 2.3.1.16), encoded by XP_007695740.1 or XP_007703124.1 or XP_007700971.1 or XP_007701764.1. KEGG R02685.
- (R)-3-hydroxy-palmitoyl-CoA + NAD(1-) -> 3-oxo-palmitoyl-CoA + H+ + NADH(2-) in the peroxisome. 3-hydroxyacyl-CoA dehydrogenase (1.1.1.35|1.1.1.211) (EC 2.3.1.16), encoded by XP_007695740.1 or XP_007703124.1 or XP_007700971.1 or XP_007701764.1. KEGG R01778.
- 3-oxo-palmitoyl-CoA + coenzyme A(4-) -> acetyl-CoA(4-) + myristoyl-CoA(4-) in the peroxisome. 3-ketoacyl-CoA thiolase (2.3.1.16), encoded by XP_007695740.1 or XP_007703124.1 or XP_007700971.1 or XP_007701764.1. KEGG R00391.
- H2O + (2E)-octadecenoyl-CoA -> (R)-3-hydroxy-stearoyl-CoA in the mitochondrion. enoyl-CoA hydratase (4.2.1.17|4.2.1.74) (EC 1.1.1.35, 2.3.1.16), encoded by XP_007695740.1 or XP_007703124.1 or XP_007700971.1 or XP_007701764.1. KEGG R02685.